Organism: Mus musculus
Source: Rat Genome Database disease ontology annotations
Evidence codes: ISO sequence orthology

Genes annotated directly (1):
- Slc10a2 (solute carrier family 10, member 2): ISO from OMIM; ISO from ClinVar PMID:17576681

Disease: Primary Bile Acid Malabsorption 1
Identifier: DOID:9007940
Synonyms: PBAM1; SLC10A2-RELATED CONDITION
Parent terms: is a Primary Bile Acid Malabsorption
